Organism: Ramlibacter rhizophilus. Proteins placed by automatic annotation (unreviewed entries).

Sub-pathway: pyridoxal 5'-phosphate from pyridoxine 5'-phosphate
Step 1 of 1: pyridoxal 5'-phosphate synthase (EC 1.4.3.5). Genes: pdxH (EZ242_21245, A0A4Z0BCT5)
  pyridoxine 5'-phosphate + O2 = pyridoxal 5'-phosphate + H2O2 [RHEA:15149]
  pyridoxamine 5'-phosphate + O2 + H2O = pyridoxal 5'-phosphate + H2O2 + NH4(+) [RHEA:15817]

Pathway: pyridoxal 5'-phosphate salvage (cofactor metabolism) in Ramlibacter rhizophilus.
